Nitrogen metabolism - Tenacibaculum ovolyticum
KEGG pathway tov00910
Organism: Tenacibaculum ovolyticum (Prokaryotes > Bacteria > Bacteroidota > Tenacibaculum)
Derived from the reference map by orthology, which does not show that the pathway is active here.
Class: Metabolism > Energy metabolism

[Denitrification, nitrate => nitrogen (module M00529, partly present)]
Step 1: Nitrate <=> Nitrite. Nitrite + Acceptor + H2O <=> Nitrate + Reduced acceptor (R00798, EC 1.7.99.-). Catalysed by nitrate reductase (cytochrome): PG911_10530.
- Alternative to step 1: Nitrate => Nitrite. 2 Ferrocytochrome + Nitrate <=> 2 Ferricytochrome + Nitrite + H2O (R03071, EC 1.9.6.1). Catalysed by nitrate reductase (cytochrome): PG911_10530.
Step 2: Nitrite => Nitric oxide. Nitric oxide + H2O + Ferricytochrome c <=> Nitrite + Ferrocytochrome c + H+ (R00783, EC 1.7.2.1). Catalysed by nitrite reductase (NO-forming): nirK (PG911_10360). Alternatively: Nitric oxide + H2O + Oxidized azurin <=> Nitrite + Reduced azurin + H+ (R00785, EC 1.7.2.1). Catalysed by nitrite reductase (NO-forming): nirK.
Step 3: Nitric oxide => Nitrous oxide. 2 Nitric oxide + 2 Ferrocytochrome c + 2 H+ <=> Nitrous oxide + 2 Ferricytochrome c + H2O (R00294, EC 1.7.2.5). Catalysed by nitric oxide reductase subunit C: PG911_10375; nitric oxide reductase subunit B: PG911_03940, PG911_10370.
Step 4: Nitrous oxide => Nitrogen. Nitrogen + 2 Ferricytochrome c + H2O <=> Nitrous oxide + 2 Ferrocytochrome c + 2 H+ (R02804, EC 1.7.2.4). Catalysed by nitrous-oxide reductase: nosZ (PG911_10405).

[Further reactions]
- Ammonia => L-Glutamine. ATP + L-Glutamate + Ammonia <=> ADP + Orthophosphate + L-Glutamine (R00253, EC 6.3.1.2). Catalysed by glutamine synthetase: PG911_03855, PG911_03860.
- L-Glutamate <=> Ammonia. L-Glutamate + NADP+ + H2O <=> 2-Oxoglutarate + Ammonia + NADPH + H+ (R00248, EC 1.4.1.13, 1.4.1.4). Catalysed by glutamate dehydrogenase (NADP+): gdhA (PG911_17900); glutamate synthase (NADPH) large chain: gltB (PG911_06295); glutamate synthase (NADPH) small chain: PG911_06300.
- L-Glutamine => L-Glutamate. 2 L-Glutamate + NADP+ <=> L-Glutamine + 2-Oxoglutarate + NADPH + H+ (R00114, EC 1.4.1.13). Catalysed by glutamate synthase (NADPH) large chain: gltB; glutamate synthase (NADPH) small chain: PG911_06300.
- CO2 => HCO3-. HCO3- + H+ <=> CO2 + H2O (R10092, EC 4.2.1.1). Catalysed by carbonic anhydrase: PG911_07635, PG911_17550.
- Nitrile => Ammonia. Nitrile + 2 H2O <=> Carboxylate + Ammonia (R00540, EC 3.5.5.1). Catalysed by nitrilase: PG911_01445.
